Urea degradation in Pseudomonas berkeleyensis

Class: Nitrogen metabolism. Proteins placed by automatic annotation (unreviewed entries).

Sub-pathway: CO(2) and NH(3) from urea (urease route)
Step 1 of 1: urease (EC 3.5.1.5). Genes: ureC (HS968_03870, A0A7G5DR42), ureB (HS968_03875, A0A7G5DR43), ureA (HS968_03885, A0A7G5DR45)
  urea + 2 H2O + H(+) = hydrogencarbonate + 2 NH4(+) [RHEA:20557]
